One subsystem of Lelliottia_amnigena_S22_bc22_testmultiplegenomes (TheMEMOLab/SalmonMicrobialGenomeAtlas_SMGA), a genome-scale metabolic model of Lelliottia amnigena: 35 reactions and 17 genes.
The model file names no subsystems; reactions are grouped by the subsystem or pathway that their identifiers have in BiGG, VMH, KEGG or MetaCyc, so a group may be only a fragment of its pathway.

reaction | equation | compartment | EC | gene rule | PMID
Acetyl CoA carbon dioxide ligase ADP forming | ATP + Bicarbonate + Acetyl-CoA => H+ + ADP + Phosphate + Malonyl CoA | cytosol | 6.4.1.2 | (Lelliottia_amnigena_S22_bc22__testmultiplegenomes.RAST.CDS.1513 or Lelliottia_amnigena_S22_bc22__testmultiplegenomes.RAST.CDS.1514) or Lelliottia_amnigena_S22_bc22__testmultiplegenomes.RAST.CDS.3850 | -
Malonyl CoA acyl carrier protein S malonyltransferase | H+ + Malonyl CoA + ACP <=> CoA + Malonyl-[acyl-carrier protein] | cytosol | 2.3.1.39, 2.3.1.85, 2.3.1.86 | Lelliottia_amnigena_S22_bc22__testmultiplegenomes.RAST.CDS.634 or (Lelliottia_amnigena_S22_bc22__testmultiplegenomes.RAST.CDS.637 or Lelliottia_amnigena_S22_bc22__testmultiplegenomes.RAST.CDS.2799 or Lelliottia_amnigena_S22_bc22__testmultiplegenomes.RAST.CDS.638) | -
Octanoyl acyl carrier protein malonyl acyl carrier protein C acyltransferase decarboxylating | Octanoyl-ACP (n-C8:0ACP) + Malonyl-[acyl-carrier protein] => CO2 + 3 Oxodecanoyl acyl carrier protein + ACP | cytosol | 2.3.1.179, 2.3.1.180, 2.3.1.41 | Lelliottia_amnigena_S22_bc22__testmultiplegenomes.RAST.CDS.3842 or Lelliottia_amnigena_S22_bc22__testmultiplegenomes.RAST.CDS.633 | -
3R 3 Hydroxydecanoyl acyl carrier protein NADP plus oxidoreductase | NADP+ + 3R 3 Hydroxydecanoyl acyl carrier protein <=> H+ + NADPH + 3 Oxodecanoyl acyl carrier protein | cytosol | 1.1.1.100, 2.3.1.85, 2.3.1.86 | Lelliottia_amnigena_S22_bc22__testmultiplegenomes.RAST.CDS.636 or Lelliottia_amnigena_S22_bc22__testmultiplegenomes.RAST.CDS.635 | -
acetyl CoA acyl carrier protein S acetyltransferase | Acetyl-CoA + ACP <=> CoA + Acetyl-ACP | cytosol | 2.3.1.179, 2.3.1.180, 2.3.1.38 | Lelliottia_amnigena_S22_bc22__testmultiplegenomes.RAST.CDS.634 | -
Acyl acyl carrier protein malonyl acyl carrier protein C acyltransferase decarboxylating | Malonyl-[acyl-carrier protein] + Acetyl-ACP => CO2 + Acetoacetyl-ACP + ACP | cytosol | 2.3.1.179, 2.3.1.180, 2.3.1.41 | Lelliottia_amnigena_S22_bc22__testmultiplegenomes.RAST.CDS.3842 or Lelliottia_amnigena_S22_bc22__testmultiplegenomes.RAST.CDS.633 | -
Acyl carrier protein acetyltransferase | H+ + CoA + Palmitoyl-ACP (n-C16:0ACP) <=> Palmitoyl-CoA (n-C16:0CoA) + ACP | cytosol | - | Lelliottia_amnigena_S22_bc22__testmultiplegenomes.RAST.CDS.637 or Lelliottia_amnigena_S22_bc22__testmultiplegenomes.RAST.CDS.2799 or Lelliottia_amnigena_S22_bc22__testmultiplegenomes.RAST.CDS.638 | -
3R 3 Hydroxybutanoyl acyl carrier protein NADP plus oxidoreductase | NADP+ + 3R 3 Hydroxybutanoyl acyl carrier protein <=> NADPH + Acetoacetyl-ACP | cytosol | 1.1.1.100, 2.3.1.85, 2.3.1.86 | Lelliottia_amnigena_S22_bc22__testmultiplegenomes.RAST.CDS.635 or Lelliottia_amnigena_S22_bc22__testmultiplegenomes.RAST.CDS.636 | -
Tetradecanoyl acyl carrier protein malonyl acyl carrier protein C acyltransferase decarboxylating | Myristoyl-ACP (n-C14:0ACP) + Malonyl-[acyl-carrier protein] => CO2 + 3 Oxohexadecanoyl acp + ACP | cytosol | 2.3.1.179, 2.3.1.180, 2.3.1.41 | Lelliottia_amnigena_S22_bc22__testmultiplegenomes.RAST.CDS.3842 or Lelliottia_amnigena_S22_bc22__testmultiplegenomes.RAST.CDS.633 | -
3R 3 Hydroxypalmitoyl acyl carrier protein NADP plus oxidoreductase | NADP+ + 3R 3 Hydroxypalmitoyl acyl carrier protein <=> NADPH + 3 Oxohexadecanoyl acp | cytosol | 1.1.1.100, 2.3.1.85, 2.3.1.86 | Lelliottia_amnigena_S22_bc22__testmultiplegenomes.RAST.CDS.636 or Lelliottia_amnigena_S22_bc22__testmultiplegenomes.RAST.CDS.635 | -
dodecanoyl acyl carrier protein malonyl acyl carrier protein C acyltransferase decarboxylating | Dodecanoyl-ACP (n-C12:0ACP) + Malonyl-[acyl-carrier protein] => CO2 + 3 Oxotetradecanoyl acyl carrier protein + ACP | cytosol | 2.3.1.179, 2.3.1.180, 2.3.1.41 | Lelliottia_amnigena_S22_bc22__testmultiplegenomes.RAST.CDS.3842 or Lelliottia_amnigena_S22_bc22__testmultiplegenomes.RAST.CDS.633 | -
3R 3 Hydroxytetradecanoyl acyl carrier protein NADP plus oxidoreductase | NADP+ + (R)-3-Hydroxytetradecanoyl-[acyl-carrier protein] <=> NADPH + 3 Oxotetradecanoyl acyl carrier protein | cytosol | 1.1.1.100, 2.3.1.85, 2.3.1.86 | Lelliottia_amnigena_S22_bc22__testmultiplegenomes.RAST.CDS.636 or Lelliottia_amnigena_S22_bc22__testmultiplegenomes.RAST.CDS.635 | -
butyryl acyl carrier protein malonyl acyl carrier protein C acyltransferase decarboxylating | Butyryl-ACP (n-C4:0ACP) + Malonyl-[acyl-carrier protein] => CO2 + 3 Oxohexanoyl acyl carrier protein + ACP | cytosol | 2.3.1.179, 2.3.1.180, 2.3.1.41 | Lelliottia_amnigena_S22_bc22__testmultiplegenomes.RAST.CDS.3842 or Lelliottia_amnigena_S22_bc22__testmultiplegenomes.RAST.CDS.633 | -
3R 3 Hydroxyhexanoyl acyl carrier protein NADP plus oxidoreductase | NADP+ + 3 Hydroxyhexanoyl acp <=> NADPH + 3 Oxohexanoyl acyl carrier protein | cytosol | 1.1.1.100, 2.3.1.85, 2.3.1.86 | Lelliottia_amnigena_S22_bc22__testmultiplegenomes.RAST.CDS.635 or Lelliottia_amnigena_S22_bc22__testmultiplegenomes.RAST.CDS.636 | -
Decanoyl acyl carrier protein malonyl acyl carrier protein C acyltransferase decarboxylating | Decanoyl-ACP (n-C10:0ACP) + Malonyl-[acyl-carrier protein] => CO2 + 3 Oxododecanoyl acyl carrier protein + ACP | cytosol | 2.3.1.179, 2.3.1.180, 2.3.1.41 | Lelliottia_amnigena_S22_bc22__testmultiplegenomes.RAST.CDS.3842 or Lelliottia_amnigena_S22_bc22__testmultiplegenomes.RAST.CDS.633 | -
3R 3 Hydroxydodecanoyl acyl carrier protein NADP plus oxidoreductase | NADP+ + 3 Hydroxydodecanoyl acyl carrier protein <=> NADPH + 3 Oxododecanoyl acyl carrier protein | cytosol | 1.1.1.100, 2.3.1.85, 2.3.1.86 | Lelliottia_amnigena_S22_bc22__testmultiplegenomes.RAST.CDS.635 or Lelliottia_amnigena_S22_bc22__testmultiplegenomes.RAST.CDS.636 | -
hexanoyl acyl carrier protein malonyl acyl carrier protein C acyltransferase decarboxylating | H+ + Hexanoyl-ACP (n-C6:0ACP) + Malonyl-[acyl-carrier protein] => CO2 + 3 Oxooctanoyl acyl carrier protein + ACP | cytosol | 2.3.1.179, 2.3.1.180, 2.3.1.41 | Lelliottia_amnigena_S22_bc22__testmultiplegenomes.RAST.CDS.3842 or Lelliottia_amnigena_S22_bc22__testmultiplegenomes.RAST.CDS.633 | -
3R 3 Hydroxyoctanoyl acyl carrier protein NADP plus oxidoreductase | NADP+ + 3 Hydroxyoctanoyl acyl carrier protein <=> H+ + NADPH + 3 Oxooctanoyl acyl carrier protein | cytosol | 1.1.1.100, 2.3.1.85, 2.3.1.86 | Lelliottia_amnigena_S22_bc22__testmultiplegenomes.RAST.CDS.636 or Lelliottia_amnigena_S22_bc22__testmultiplegenomes.RAST.CDS.635 | -
FabH | Acetyl-CoA + Malonyl-[acyl-carrier protein] => CO2 + CoA + Acetoacetyl-ACP | cytosol | 2.3.1.180 | Lelliottia_amnigena_S22_bc22__testmultiplegenomes.RAST.CDS.639 | -
Palmitate CoA ligase AMP forming | ATP + CoA + Hexadecanoate (n-C16:0) => H+ + Diphosphate + AMP + Palmitoyl-CoA (n-C16:0CoA) | cytosol | 6.2.1.3 | Lelliottia_amnigena_S22_bc22__testmultiplegenomes.RAST.CDS.4449 or Lelliottia_amnigena_S22_bc22__testmultiplegenomes.RAST.CDS.325 | -
3R 3 Hydroxybutanoyl acyl carrier protein hydro lyase | 3R 3 Hydroxybutanoyl acyl carrier protein <=> H2O + But-2-enoyl-[acyl-carrier protein] | cytosol | 4.2.1.58 | Lelliottia_amnigena_S22_bc22__testmultiplegenomes.RAST.CDS.1519 or Lelliottia_amnigena_S22_bc22__testmultiplegenomes.RAST.CDS.788 | -
Butyryl acyl carrier protein malonyl CoA C acyltransferasedecarboxylating oxoacyl and enoyl reducing | 2 H+ + NADH + But-2-enoyl-[acyl-carrier protein] => NAD+ + Butyryl-ACP (n-C4:0ACP) | cytosol | 1.3.1.9, 2.3.1.86 | Lelliottia_amnigena_S22_bc22__testmultiplegenomes.RAST.CDS.4668 | -
3R 3 Hydroxybutanoyl acyl carrier protein hydro lyase | 3 Hydroxyhexanoyl acp <=> H2O + Trans Hex 2 enoyl acp | cytosol | 2.3.1.85, 2.3.1.86, 4.2.1.58 | Lelliottia_amnigena_S22_bc22__testmultiplegenomes.RAST.CDS.1519 or Lelliottia_amnigena_S22_bc22__testmultiplegenomes.RAST.CDS.788 | -
Hexanoyl acyl carrier protein malonyl CoA C acyltransferasedecarboxylating oxoacyl and enoyl reducing | H+ + NADH + Trans Hex 2 enoyl acp => NAD+ + Hexanoyl-ACP (n-C6:0ACP) | cytosol | 1.3.1.9, 2.3.1.86 | Lelliottia_amnigena_S22_bc22__testmultiplegenomes.RAST.CDS.4668 | -
3R 3 Hydroxybutanoyl acyl carrier protein hydro lyase | 3 Hydroxydodecanoyl acyl carrier protein <=> H2O + Trans Dodec 2 enoyl acyl carrier protein | cytosol | 2.3.1.85, 2.3.1.86, 4.2.1.58 | Lelliottia_amnigena_S22_bc22__testmultiplegenomes.RAST.CDS.1519 or Lelliottia_amnigena_S22_bc22__testmultiplegenomes.RAST.CDS.788 | -
Dodecanoyl acyl carrier protein malonyl CoA C acyltransferasedecarboxylating oxoacyl and enoyl reducing | 2 H+ + NADH + Trans Dodec 2 enoyl acyl carrier protein => NAD+ + Dodecanoyl-ACP (n-C12:0ACP) | cytosol | 1.3.1.9, 2.3.1.86 | Lelliottia_amnigena_S22_bc22__testmultiplegenomes.RAST.CDS.4668 | -
3R 3 Hydroxypalmitoyl acyl carrier protein hydro lyase | 3R 3 Hydroxypalmitoyl acyl carrier protein <=> H2O + Trans-Hexadec-2-enoyl-[acyl-carrier protein] | cytosol | 2.3.1.85, 2.3.1.86, 4.2.1.61 | Lelliottia_amnigena_S22_bc22__testmultiplegenomes.RAST.CDS.1519 or Lelliottia_amnigena_S22_bc22__testmultiplegenomes.RAST.CDS.788 | -
Hexadecanoyl acyl carrier protein malonyl CoA C acyltransferasedecarboxylating oxoacyl and enoyl reducing | H+ + NADH + Trans-Hexadec-2-enoyl-[acyl-carrier protein] => NAD+ + Palmitoyl-ACP (n-C16:0ACP) | cytosol | 1.3.1.9, 2.3.1.86 | Lelliottia_amnigena_S22_bc22__testmultiplegenomes.RAST.CDS.4668 | -
3R 3 Hydroxybutanoyl acyl carrier protein hydro lyase | 3R 3 Hydroxydecanoyl acyl carrier protein <=> H2O + H+ + Trans Dec 2 enoyl acyl carrier protein | cytosol | 2.3.1.85, 2.3.1.86, 4.2.1.58 | Lelliottia_amnigena_S22_bc22__testmultiplegenomes.RAST.CDS.788 | -
Decanoyl acyl carrier protein malonyl CoA C acyltransferasedecarboxylating oxoacyl and enoyl reducing | 2 H+ + NADH + Trans Dec 2 enoyl acyl carrier protein => NAD+ + Decanoyl-ACP (n-C10:0ACP) | cytosol | 1.3.1.9, 2.3.1.86 | Lelliottia_amnigena_S22_bc22__testmultiplegenomes.RAST.CDS.4668 | -
decenoyl acyl carrier protein delta2 trans delta3 cis isomerase | Trans Dec 2 enoyl acyl carrier protein <=> cis-3-Decenoyl-[acyl-carrier protein] | cytosol | 5.3.3.14 | Lelliottia_amnigena_S22_bc22__testmultiplegenomes.RAST.CDS.788 or Lelliottia_amnigena_S22_bc22__testmultiplegenomes.RAST.CDS.788 | -
3R 3 Hydroxybutanoyl acyl carrier protein hydro lyase | 3 Hydroxyoctanoyl acyl carrier protein <=> H2O + Trans Oct 2 enoyl acp | cytosol | 2.3.1.85, 2.3.1.86, 4.2.1.58 | Lelliottia_amnigena_S22_bc22__testmultiplegenomes.RAST.CDS.1519 or Lelliottia_amnigena_S22_bc22__testmultiplegenomes.RAST.CDS.788 | -
Octanoyl acyl carrier protein malonyl CoA C acyltransferasedecarboxylating oxoacyl and enoyl reducing | H+ + NADH + Trans Oct 2 enoyl acp => NAD+ + Octanoyl-ACP (n-C8:0ACP) | cytosol | 1.3.1.9, 2.3.1.86 | Lelliottia_amnigena_S22_bc22__testmultiplegenomes.RAST.CDS.4668 | -
3R 3 Hydroxypalmitoyl acyl carrier protein hydro lyase | (R)-3-Hydroxytetradecanoyl-[acyl-carrier protein] <=> H2O + Trans-Tetradec-2-enoyl-[acyl-carrier protein] | cytosol | 2.3.1.85, 2.3.1.86, 4.2.1.59 | Lelliottia_amnigena_S22_bc22__testmultiplegenomes.RAST.CDS.788 | -
Tetradecanoyl acyl carrier protein malonyl CoA C acyltransferasedecarboxylating oxoacyl and enoyl reducing | 2 H+ + NADH + Trans-Tetradec-2-enoyl-[acyl-carrier protein] => NAD+ + Myristoyl-ACP (n-C14:0ACP) | cytosol | 1.3.1.9, 2.3.1.86 | Lelliottia_amnigena_S22_bc22__testmultiplegenomes.RAST.CDS.4668 | -

Genes: Lelliottia_amnigena_S22_bc22__testmultiplegenomes.RAST.CDS.1513, Lelliottia_amnigena_S22_bc22__testmultiplegenomes.RAST.CDS.1514, Lelliottia_amnigena_S22_bc22__testmultiplegenomes.RAST.CDS.3850, Lelliottia_amnigena_S22_bc22__testmultiplegenomes.RAST.CDS.4449, Lelliottia_amnigena_S22_bc22__testmultiplegenomes.RAST.CDS.325, Lelliottia_amnigena_S22_bc22__testmultiplegenomes.RAST.CDS.4668, Lelliottia_amnigena_S22_bc22__testmultiplegenomes.RAST.CDS.1519, Lelliottia_amnigena_S22_bc22__testmultiplegenomes.RAST.CDS.788, Lelliottia_amnigena_S22_bc22__testmultiplegenomes.RAST.CDS.636, Lelliottia_amnigena_S22_bc22__testmultiplegenomes.RAST.CDS.635, Lelliottia_amnigena_S22_bc22__testmultiplegenomes.RAST.CDS.3842, Lelliottia_amnigena_S22_bc22__testmultiplegenomes.RAST.CDS.633, Lelliottia_amnigena_S22_bc22__testmultiplegenomes.RAST.CDS.634, Lelliottia_amnigena_S22_bc22__testmultiplegenomes.RAST.CDS.637, Lelliottia_amnigena_S22_bc22__testmultiplegenomes.RAST.CDS.2799, Lelliottia_amnigena_S22_bc22__testmultiplegenomes.RAST.CDS.638, Lelliottia_amnigena_S22_bc22__testmultiplegenomes.RAST.CDS.639

Subsystem: Fatty acid biosynthesis